Prephenate biosynthesis in Neisseria animaloris

Class: Metabolic intermediate biosynthesis. Proteins placed by automatic annotation (unreviewed entries).

Sub-pathway: prephenate from chorismate
Step 1 of 1: chorismate mutase (EC 5.4.99.5); prephenate dehydratase (EC 4.2.1.51). Genes: pheA (NCTC12227_00183, A0A3S4YG57)
  chorismate = prephenate [RHEA:13897]
  prephenate + H(+) = 3-phenylpyruvate + CO2 + H2O [RHEA:21648]
